# Photosynthesis > photophosphorylation > linear electron flow > ferredoxin-NADP reductase (FNR) activity > FNR membrane-tethering > FNR-recruitment protein (TROL)

Organism: Coffea canephora
Source: MapMan bin assignment (PLAZA 5.0)

Genes assigned to this bin (1):
- Cc02_g39150

Identifier: 1.1.5.2.2.1
Parent bin: Photosynthesis > photophosphorylation > linear electron flow > ferredoxin-NADP reductase (FNR) activity > FNR membrane-tethering
